Target: Ccr3
Organism: Rattus norvegicus (translated from human by orthology)
Identifier: A0A0A0MXU9

Regulation collected from pathway and interaction resources:
- A6HHD5 activates Ccr3 [CellCall, CellChatDB, CellPhoneDB, CellTalkDB, Cui2007, DIP, DLRP, Fantom5, Guide2Pharma, HINT, HPMR, HPRD, ICELLNET, InnateDB, KEGG, KEGG-MEDICUS, Kirouac2010, Lit-BM-17, Ramilowski2015, SIGNOR, STRING, Wang, connectomeDB2020, iTALK, scConnect; PMID 10488147, 10854442, 12149192, 12761559, 16339911, 8609214, 8642344, 8676064, 9005985, 9276730, 9712872, 10699158, 10733106, 25450766, 9169459, 9207005, 12218106, 23597562, 22633458, 24218476, 29281969, 16102831, 10706854, 24702154]
- Ccl11 (Eotaxin) activates Ccr3 [CellCall, CellChatDB, CellPhoneDB, CellTalkDB, Cui2007, DIP, DLRP, Fantom5, Guide2Pharma, HINT, HPMR, HPRD, ICELLNET, InnateDB, KEGG, KEGG-MEDICUS, Kirouac2010, Lit-BM-17, Ramilowski2015, SIGNOR, STRING, Wang, connectomeDB2020, iTALK, scConnect; PMID 10488147, 10854442, 12149192, 12761559, 16339911, 8609214, 8642344, 8676064, 9005985, 9276730, 9712872, 10699158, 10733106, 25450766, 9169459, 9207005, 12218106, 23597562, 22633458, 24218476, 29281969, 16102831, 10706854, 24702154]
- Ccl7 (C-C motif chemokine 7) activates Ccr3 [CellCall, CellChatDB, CellPhoneDB, CellTalkDB, Cui2007, DIP, DLRP, Fantom5, Guide2Pharma, HINT, HPMR, HPRD, ICELLNET, InnateDB, KEGG, KEGG-MEDICUS, Kirouac2010, Lit-BM-17, Ramilowski2015, SIGNOR, STRING, Wang, connectomeDB2020, iTALK, scConnect; PMID 10488147, 10854442, 12149192, 12761559, 16339911, 8609214, 8642344, 8676064, 9005985, 9276730, 9712872, 10699158, 10733106, 25450766, 9169459, 9207005, 12218106, 23597562, 22633458, 24218476, 29281969, 16102831, 10706854, 24702154]
- Ccl24 activates Ccr3 [CellCall, CellChatDB, CellPhoneDB, CellTalkDB, DIP, DLRP, Fantom5, Guide2Pharma, HPMR, HPRD, ICELLNET, InnateDB, KEGG, Kirouac2010, Ramilowski2015, STRING, Wang, connectomeDB2020, iTALK, scConnect; PMID 10488147, 12218106, 15207250, 16339911, 10699158, 10733106, 22633458, 16102831]
- Ccl24 activates Ccr3 [CellCall, CellChatDB, CellPhoneDB, CellTalkDB, DIP, DLRP, Fantom5, Guide2Pharma, HPMR, HPRD, ICELLNET, InnateDB, KEGG, Kirouac2010, Ramilowski2015, Wang, connectomeDB2020, iTALK, scConnect; PMID 10488147, 15207250, 16339911, 22633458, 16102831, 10699158]
- Ccl3 (C-C motif chemokine 3) activates Ccr3 [CellCall, CellPhoneDB, CellTalkDB, DIP, Fantom5, HPRD, ICELLNET, KEGG-MEDICUS, Ramilowski2015, STRING, Wang, connectomeDB2020, iTALK; PMID 7594543, 24218476, 11449371, 7622448, 22633458]
- Ccl28 activates Ccr3 [CellCall, CellChatDB, CellTalkDB, Fantom5, Guide2Pharma, HPMR, HPRD, ICELLNET, KEGG, Ramilowski2015, Wang, connectomeDB2020, iTALK, scConnect; PMID 10975800, 12964882, 22633458, 11]
- B5DEM2 inhibits (majority of sources) or activates Ccr3 [CellCall, CellTalkDB, DIP, Fantom5, Guide2Pharma, HPRD, ICELLNET, Ramilowski2015, Wang, connectomeDB2020, iTALK, scConnect; PMID 11110785, 15178708, 22633458]
- Ccl6 (C-C motif chemokine 6) activates Ccr3 [CellCall, CellPhoneDB, CellTalkDB, DIP, DLRP, Fantom5, Guide2Pharma, HINT, HPMR, HPRD, ICELLNET, KEGG, Ramilowski2015, Wang, connectomeDB2020, iTALK, scConnect; PMID 10699158, 9346309, 9548457]
- A6HHI8 activates Ccr3 [CellCall, CellTalkDB, Cellinker, DIP, Fantom5, HPRD, KEGG-MEDICUS, Ramilowski2015, Wang, connectomeDB2020, iTALK; PMID 7622448, 15240137]
- Cxcl10 (C-X-C motif chemokine 10) inhibits (majority of sources) or activates Ccr3 [CellCall, CellTalkDB, DIP, Fantom5, Guide2Pharma, HPRD, ICELLNET, Ramilowski2015, Wang, connectomeDB2020, iTALK, scConnect; PMID 11110785, 22633458]
- F7F001 inhibits (majority of sources) or activates Ccr3 [CellCall, CellTalkDB, DIP, Fantom5, Guide2Pharma, HPRD, ICELLNET, Ramilowski2015, Wang, connectomeDB2020, iTALK, scConnect; PMID 11110785, 22633458]
- Fgr (Tyrosine-protein kinase Fgr) acts on Ccr3 [HPRD, PhosphoPoint; PMID 10527858]
- Hck (Tyrosine-protein kinase HCK) acts on Ccr3 [HPRD, PhosphoPoint; PMID 10527858]
- Signalling regulators without a cited paper, each activates Ccr3: A0A8I5ZU27, A1EC83, A6IDF5, A6IIY6, A6IWH5, A6JY46, A6K673, A6KKD5, A6KKE7, Ccl20, Ccl25, Cxcl12, Cxcl16, Grk2, Grk3, Grk4, Grk5, Grk6, Il2, Il4, Pf4 [Wang]; A6HNS0, A6IDC6, A6JPQ7, Asrgl1, Scyl1 [KEGG]; Ccl1 [KEGG-MEDICUS, Wang]
- Signalling regulators without a cited paper, each inhibits Ccr3: A0A8I5ZZB3 [Wang]
- Gata1 (Erythroid transcription factor) induces transcription of Ccr3 [DoRothEA-A, ExTRI, GEREDB, HTRI, HTRIdb, NTNU.Curated, TRRUST, DoRothEA confidence A; PMID 21041734, 22217447]
- Foxp3 regulates transcription of Ccr3 [HTRIdb; PMID 20554955]
- Nfkb1 induces transcription of Ccr3 [TRRUST, DoRothEA confidence D; PMID 16604092]
- Rela induces transcription of Ccr3 [TRRUST, DoRothEA confidence D; PMID 16604092]
- Binding partners, no direction known: A6K2B2 [Cui2007, Wang]; Aga [Cui2007, Wang]; Gnb1 [Cui2007, HINT, Wang; PMID 35570218]